Inorganic Ion Transport and Metabolism in Mycobacterium koreense KCTC 19819
Subsystem of EMBL GEMs Mycobacterium koreense KCTC 19819, a genome-scale metabolic model of Mycobacterium koreense KCTC 19819. It holds 28 reactions and 18 genes.
The model file names no subsystems; reactions are grouped by the subsystem or pathway that their identifiers have in BiGG, VMH, KEGG or MetaCyc, so a group may be only a fragment of its pathway.

- ATP [cytosol] + Cu2+ [cytosol] + H2O [cytosol] → ADP [cytosol] + H+ [cytosol] + Phosphate [cytosol] + Cu2+ [periplasm]. Copper (Cu+2) ABC transporter (periplasm) (EC 3.6.3.4), encoded by WP_085302577.1.
- Reduced FMN + Methanesulfonate + O2 → Formaldehyde + FMN + H+ + H2O + Sulfite in the cytosol. FMNH2-dependent monooxygenase (methanesulfonate) (EC 1.14.14.5), encoded by WP_069393075.1 or WP_085301989.1.
- Enterochelin [periplasm] + H+ [periplasm] → H+ [cytosol] + Enterochelin [extracellular space]. Enterochelin transport (secretion periplasm), encoded by WP_069393025.1.
- 2 H+ [cytosol] + Magnesium [periplasm] ⇌ Magnesium [cytosol] + 2 H+ [periplasm]. Magnesium (Mg+2) transport in/out via proton antiport (periplasm), no gene assigned.
- ATP [cytosol] + H2O [cytosol] + Magnesium [periplasm] → ADP [cytosol] + H+ [cytosol] + Magnesium [cytosol] + Phosphate [cytosol]. Magnesium (Mg+2) ABC transporter (ubtake, periplasm) (EC 3.6.3.2), encoded by WP_069391044.1 or WP_069392663.1 or WP_085303117.1.
- Mn2+ [cytosol] + H+ [periplasm] → H+ [cytosol] + Mn2+ [periplasm]. Manganese (Mn+2) transport out via proton antiport (periplasm), encoded by WP_069391216.1 or WP_085304300.1.
- 2 Sodium [cytosol] + 3 H+ [periplasm] → 3 H+ [cytosol] + 2 Sodium [periplasm]. Sodium proton antiporter (H:NA is 1.5) (periplasm), encoded by WP_069392907.1.
- Sodium [cytosol] + H+ [periplasm] → H+ [cytosol] + Sodium [periplasm]. Sodium transport out via proton antiport (cytoplasm to periplasm), encoded by WP_069391710.1.
- Ammonium [periplasm] ⇌ Ammonium [cytosol]. Ammonia reversible transport (periplasm), spontaneous (no gene).
- Nitric oxide [periplasm] ⇌ Nitric oxide [cytosol]. NO transport (diffusion), spontaneous (no gene).
- O2 [periplasm] ⇌ O2 [cytosol]. O2 transport via diffusion (periplasm), spontaneous (no gene).
- ATP [cytosol] + H2O [cytosol] + Salmochelin-S4-Fe-III [periplasm] → ADP [cytosol] + H+ [cytosol] + Phosphate [cytosol] + Salmochelin-S4-Fe-III [cytosol]. Salmochelin S4 Fe III transport via ABC system periplasm, no gene assigned.
- FADH2 + 2 Salmochelin-S4-Fe-III → FAD + 2 Fe2+ + 2 H+ + 2 Salmochelin-S4 in the cytosol. Salmochelin S4 Fe III reduction Fe III unloading, no gene assigned.
- Fe2+ [cytosol] + H+ [periplasm] → H+ [cytosol] + Fe2+ [periplasm]. Iron (Fe+2) transport out via proton antiport (periplasm), encoded by WP_069391216.1.
- ATP [cytosol] + H2O [cytosol] + Fe2+ [periplasm] → ADP [cytosol] + Fe2+ [cytosol] + H+ [cytosol] + Phosphate [cytosol]. Iron (II) transport via ABC system (periplasm), encoded by WP_069392353.1 or WP_085302149.1.
- Fe2+ [periplasm] + H+ [periplasm] → Fe2+ [cytosol] + H+ [cytosol]. Iron (II) transport in via proton symport (periplasm), encoded by WP_085303535.1.
- 4 Fe2+ + 4 H+ + O2 → 4 Fe3+ + 2 H2O in the periplasm. Ferroxidase (EC 1.16.3.1), no gene assigned.
- H+ [periplasm] + Salmochelin-S4 [periplasm] → H+ [cytosol] + Salmochelin-S4 [extracellular space]. Salmochelin S4 transport secretion periplasm, no gene assigned.
- Cadmium [cytosol] + H+ [periplasm] → H+ [cytosol] + Cadmium [periplasm]. Cadmium (Cd+2) transport out via proton antiport (periplasm), encoded by WP_069391216.1 or WP_085304300.1.
- Cadmium [periplasm] → Cadmium [cytosol]. Cadmium (+2) transport in via permease (no H+), no gene assigned.
- Co2+ [cytosol] + H+ [periplasm] → H+ [cytosol] + Co2+ [periplasm]. Cobalt (Co+2) transport out via proton antiport (periplasm), encoded by WP_069391216.1 or WP_085304300.1.
- Co2+ [periplasm] → Co2+ [cytosol]. Cobalt transport in via permease (no H+), no gene assigned.
- H+ [periplasm] + Potassium [periplasm] → H+ [cytosol] + Potassium [cytosol]. Potassium transport in via proton symport (periplasm), encoded by WP_069393357.1 or WP_084228938.1.
- Potassium [cytosol] + H+ [periplasm] → H+ [cytosol] + Potassium [periplasm]. Potassium transport out via proton antiport (periplasm), encoded by WP_069391759.1 or WP_069393144.1.
- Nickel [cytosol] + H+ [periplasm] → H+ [cytosol] + Nickel [periplasm]. Nickle (Ni+2) transport out via proton antiport (periplasm), encoded by WP_069391216.1 or WP_085304300.1.
- Nickel [periplasm] → Nickel [cytosol]. Nickel (+2) transport in via permease (no H+), no gene assigned.
- Zinc [cytosol] + H+ [periplasm] → H+ [cytosol] + Zinc [periplasm]. Zinc (Zn+2) transport out via proton antiport (periplasm), encoded by WP_069391216.1 or WP_085304300.1.
- Zinc [periplasm] → Zinc [cytosol]. Zinc transport in via permease (no H+), no gene assigned.